Pathway: Galactose metabolism - Thermococcus siculi
KEGG pathway tsl00052
Organism: Thermococcus siculi (Prokaryotes > Archaea > Methanobacteriota > Thermococcus)
Derived from the reference map by orthology, which does not show that the pathway is active here.
Class: Metabolism > Carbohydrate metabolism

UDP-Gal biosynthesis, Gal => UDP-Gal (module M00554, complete in this genome)
1. alpha-D-Galactose => alpha-D-Galactose 1-phosphate. ATP + alpha-D-Galactose <=> ADP + alpha-D-Galactose 1-phosphate (R01092, EC 2.7.1.6). Catalysed by galactokinase: A3L11_00630.
2. alpha-D-Galactose 1-phosphate <=> UDP-alpha-D-galactose. UDP-glucose + alpha-D-Galactose 1-phosphate <=> D-Glucose 1-phosphate + UDP-alpha-D-galactose (R00955, EC 2.7.7.12). Catalysed by UDPglucose--hexose-1-phosphate uridylyltransferase: A3L11_06750.

Further reactions
  UDP-alpha-D-galactose <=> UDP-glucose. UDP-glucose <=> UDP-alpha-D-galactose (R00291, EC 5.1.3.2). Catalysed by UDP-glucose 4-epimerase: A3L11_03540.
  Lactose => alpha-D-Glucose + D-Galactose. Lactose + H2O <=> alpha-D-Glucose + D-Galactose (R01678, EC 3.2.1.23). Catalysed by beta-galactosidase: A3L11_07995.
  Galactan => D-Galactose. Galactan + H2O <=> D-Galactose + Galactan (R01105, EC 3.2.1.23). Catalysed by beta-galactosidase: A3L11_07995; beta-galactosidase: A3L11_08030.
  D-Glucose 1-phosphate <=> alpha-D-Glucose 6-phosphate (R00959, EC 5.4.2.2). Catalysed by phosphomannomutase / phosphoglucomutase: A3L11_05640.

Modules complete in this genome
  UDP-Gal biosynthesis, Gal => UDP-Gal (M00554)
